Menaquinone biosynthesis in Hallella bergensis DSM 17361

Class: Quinol/quinone metabolism. Proteins placed by automatic annotation (unreviewed entries).

Sub-pathway: menaquinol from 1,4-dihydroxy-2-naphthoate
Step 1 of 2: 1,4-dihydroxy-2-naphthoate polyprenyltransferase (EC 2.5.1.74). Genes: menA (HMPREF0645_1016, D1PVN1)
  an all-trans-polyprenyl diphosphate + 1,4-dihydroxy-2-naphthoate + H(+) = a 2-demethylmenaquinol + CO2 + diphosphate [RHEA:26478]
Step 2 of 2: demethylmenaquinone methyltransferase (EC 2.1.1.163). Genes: menG (HMPREF0645_2075, D1PYP0)
  a 2-demethylmenaquinol + S-adenosyl-L-methionine = a menaquinol + S-adenosyl-L-homocysteine + H(+) [RHEA:42640]

Not placed at a step:
Member: 2-succinyl-5-enolpyruvyl-6-hydroxy-3-cyclohexene-1-carboxylic-acid synthase (EC 2.2.1.9). Genes: menD (HMPREF0645_1619, D1PXD4)
  isochorismate + 2-oxoglutarate + H(+) = 5-enolpyruvoyl-6-hydroxy-2-succinyl-cyclohex-3-ene-1-carboxylate + CO2 [RHEA:25593]
Member: 1,4-dihydroxy-2-naphthoyl-CoA synthase (EC 4.1.3.36). Genes: menB (HMPREF0645_1618, D1PXD3)
  2-succinylbenzoyl-CoA + H(+) = 1,4-dihydroxy-2-naphthoyl-CoA + H2O [RHEA:26562]
